EMBL GEMs Salinivibrio proteolyticus DSM 19052: PHAs Metabolism
Organism: Salinivibrio proteolyticus DSM 19052
14 reactions and 1 gene.
The model file names no subsystems; reactions are grouped by the subsystem or pathway that their identifiers have in BiGG, VMH, KEGG or MetaCyc, so a group may be only a fragment of its pathway.

- CoA + C10:0-Medium-chain length Polyhydroxyalkanoate. -> (R)-Hydroxydecanoyl-CoA + Medium-chain length Polyhydroxyalkanoate growing. in the cytosol. DPHAPC100, no gene assigned.
- (R)-Hydroxydecanoyl-CoA + Medium-chain length Polyhydroxyalkanoate growing. -> CoA + C10:0-Medium-chain length Polyhydroxyalkanoate. in the cytosol. PHAPC100, encoded by WP_077675181.1.
- (R)-3-Hydroxydodecanoyl-CoA + Medium-chain length Polyhydroxyalkanoate growing. -> CoA + C12:0-Medium-chain length Polyhydroxyalkanoate. in the cytosol. PHAPC120, encoded by WP_077675181.1.
- CoA + C12:0-Medium-chain length Polyhydroxyalkanoate. -> (R)-3-Hydroxydodecanoyl-CoA + Medium-chain length Polyhydroxyalkanoate growing. in the cytosol. DPHAPC120, no gene assigned.
- (R)-Hydroxydodecanoyl-5-en-CoA + Medium-chain length Polyhydroxyalkanoate growing. -> CoA + C12:1-Medium-chain length Polyhydroxyalkanoate. in the cytosol. PHAPC121, encoded by WP_077675181.1.
- CoA + C12:1-Medium-chain length Polyhydroxyalkanoate. -> (R)-Hydroxydodecanoyl-5-en-CoA + Medium-chain length Polyhydroxyalkanoate growing. in the cytosol. DPHAPC121, no gene assigned.
- (R)-3-hydroxytetradecanoyl-coa + Medium-chain length Polyhydroxyalkanoate growing. -> CoA + C14:0-Medium-chain length Polyhydroxyalkanoate. in the cytosol. PHAPC140, encoded by WP_077675181.1.
- CoA + C14:0-Medium-chain length Polyhydroxyalkanoate. -> (R)-3-hydroxytetradecanoyl-coa + Medium-chain length Polyhydroxyalkanoate growing. in the cytosol. DPHAPC140, no gene assigned.
- (R)-3-hydroxy-cis-myristol-7-eoyl-CoA + Medium-chain length Polyhydroxyalkanoate growing. -> CoA + C14:1-Medium-chain length Polyhydroxyalkanoate. in the cytosol. PHAPC141, encoded by WP_077675181.1.
- CoA + C14:1-Medium-chain length Polyhydroxyalkanoate. -> (R)-3-hydroxy-cis-myristol-7-eoyl-CoA + Medium-chain length Polyhydroxyalkanoate growing. in the cytosol. DPHAPC141, no gene assigned.
- (R)-Hydroxyhexanoyl-CoA + Medium-chain length Polyhydroxyalkanoate growing. -> CoA + C6:0-Medium-chain length Polyhydroxyalkanoate in the cytosol. PHAPC60, encoded by WP_077675181.1.
- CoA + C6:0-Medium-chain length Polyhydroxyalkanoate -> (R)-Hydroxyhexanoyl-CoA + Medium-chain length Polyhydroxyalkanoate growing. in the cytosol. DPHAPC60, no gene assigned.
- (R)-Hydroxyoctanoyl-CoA + Medium-chain length Polyhydroxyalkanoate growing. -> CoA + C8:0-Medium-chain length Polyhydroxyalkanoate. in the cytosol. PHAPC80, encoded by WP_077675181.1.
- CoA + C8:0-Medium-chain length Polyhydroxyalkanoate. -> (R)-Hydroxyoctanoyl-CoA + Medium-chain length Polyhydroxyalkanoate growing. in the cytosol. DPHAPC80, no gene assigned.